One subsystem of EMBL GEMs Sinorhizobium medicae WSM419, a genome-scale metabolic model of Sinorhizobium medicae WSM419: 49 reactions and 42 genes.
The model file names no subsystems; reactions are grouped by the subsystem or pathway that their identifiers have in BiGG, VMH, KEGG or MetaCyc, so a group may be only a fragment of its pathway.

- Arsenate + 2 Reduced glutathione => Arsenite + Oxidized glutathione + H2O in the cytosol. Arsenate reductase (EC 1.20.4.1), no gene assigned.
- Calcium [cytosol] + H+ [periplasm] => H+ [cytosol] + Calcium [periplasm]. Calcium (Ca+2) transport out via proton antiport (periplasm), encoded by YP_001313902.1 or YP_001325835.1.
- H+ [cytosol] + 2 Chloride [periplasm] => 2 Chloride [cytosol] + H+ [periplasm]. Chloride transport out via proton antiport (2:1) (periplasm), no gene assigned.
- 4 Cu+ + 4 H+ + O2 => 4 Cu2+ + 2 H2O in the periplasm. Cuprous Oxidase (Cu+1) (EC 1.16.3), encoded by YP_001326491.1.
- Cu2+ [periplasm] => Cu2+ [cytosol]. Copper transport in via permease (no H+), encoded by YP_001312860.1.
- ATP [cytosol] + Cu2+ [cytosol] + H2O [cytosol] => ADP [cytosol] + H+ [cytosol] + Phosphate [cytosol] + Cu2+ [periplasm]. Copper (Cu+2) ABC transporter (periplasm) (EC 3.6.3.4), encoded by YP_001314554.1 or YP_001328992.1.
- Enterochelin + UDPglucose => H+ + UDP + Enterobactin monoglycosylated in the cytosol. Glycosyl transferase, no gene assigned.
- UDPglucose + Enterobactin monoglycosylated => H+ + UDP + Salmochelin-S4 in the cytosol. Glycosyl transferase, no gene assigned.
- Reduced FMN + Isethionic acid + O2 => FMN + Glycolaldehyde + H+ + H2O + Sulfite in the cytosol. FMNH2-dependent monooxygenase (EC 1.14.14.5), no gene assigned.
- Ethanesulfonate + Reduced FMN + O2 => Acetaldehyde + FMN + H+ + H2O + Sulfite in the cytosol. FMNH2-dependent monooxygenase (ethanesulfonate), no gene assigned.
- Butanesulfonate + Reduced FMN + O2 => Butanal + FMN + H+ + H2O + Sulfite in the cytosol. FMNH2-dependent monooxygenase (butanesulfonate) (EC 1.14.14.5), no gene assigned.
- Enterochelin [periplasm] + H+ [periplasm] => H+ [cytosol] + Enterochelin [extracellular space]. Enterochelin transport (secretion periplasm), encoded by YP_001326835.1.
- ATP [cytosol] + H2O [cytosol] + Hg2+ [cytosol] => ADP [cytosol] + H+ [cytosol] + Phosphate [cytosol] + Hg2+ [periplasm]. Mercury (Hg+2) ABC transporter (periplasm), encoded by YP_001328992.1.
- Hg2+ [cytosol] + H+ [periplasm] => H+ [cytosol] + Hg2+ [periplasm]. Mercury (Hg+2) transport out via proton antiport (periplasm), encoded by YP_001327961.1.
- Magnesium [periplasm] => Magnesium [cytosol]. Magnesium (+2) transport in via diffusion, encoded by YP_001326135.1.
- ATP [cytosol] + H2O [cytosol] + Magnesium [periplasm] => ADP [cytosol] + H+ [cytosol] + Magnesium [cytosol] + Phosphate [cytosol]. Magnesium (Mg+2) ABC transporter (ubtake, periplasm) (EC 3.6.3.2), encoded by YP_001326041.1 or YP_001326721.1.
- ATP [cytosol] + H2O [cytosol] + Molybdate [periplasm] => ADP [cytosol] + H+ [cytosol] + Molybdate [cytosol] + Phosphate [cytosol]. Molybdate transport via ABC system (periplasm) (EC 3.6.3.29), encoded by (YP_001328486.1 and YP_001328487.1 and YP_001328488.1) or (YP_001313274.1 and YP_001313275.1 and YP_001313276.1 and YP_001313277.1).
- Nitrous oxide [periplasm] <=> Nitrous oxide [cytosol]. Nitrious oxide transport (diffusion), spontaneous (no gene).
- Sodium [cytosol] + H+ [periplasm] => H+ [cytosol] + Sodium [periplasm]. Sodium transport out via proton antiport (cytoplasm to periplasm), encoded by YP_001325835.1 or YP_001327188.1 or YP_001327189.1 or YP_001328184.1.
- Ammonium [periplasm] <=> Ammonium [cytosol]. Ammonia reversible transport (periplasm), encoded by YP_001328712.1 (can also be spontaneous).
- Nitric oxide [periplasm] <=> Nitric oxide [cytosol]. NO transport (diffusion), spontaneous (no gene).
- O2 [periplasm] <=> O2 [cytosol]. O2 transport via diffusion (periplasm), spontaneous (no gene).
- H+ [periplasm] + Phosphate [periplasm] <=> H+ [cytosol] + Phosphate [cytosol]. Phosphate reversible transport via symport (periplasm), encoded by YP_001329049.1.
- H+ [periplasm] + Salmochelin-S4 [periplasm] => H+ [cytosol] + Salmochelin-S4 [extracellular space]. Salmochelin S4 transport secretion periplasm, no gene assigned.
- ATP [cytosol] + H2O [cytosol] + Sulfate [periplasm] => ADP [cytosol] + H+ [cytosol] + Phosphate [cytosol] + Sulfate [cytosol]. Sulfate transport via ABC system (periplasm) (EC 3.6.3.25), encoded by (YP_001328486.1 and YP_001328487.1 and YP_001328488.1) or (YP_001313274.1 and YP_001313275.1 and YP_001313276.1 and YP_001313277.1).
- ATP [cytosol] + H2O [cytosol] + Thiosulfate [periplasm] => ADP [cytosol] + H+ [cytosol] + Phosphate [cytosol] + Thiosulfate [cytosol]. Thiosulfate transport via ABC system (periplasm) (EC 3.6.3.25), encoded by YP_001313274.1 and YP_001313275.1 and YP_001313276.1 and YP_001313277.1.
- ATP [cytosol] + Cadmium [cytosol] + H2O [cytosol] => ADP [cytosol] + H+ [cytosol] + Phosphate [cytosol] + Cadmium [periplasm]. Cadmium (Cd+2) ABC transporter (periplasm) (EC 3.6.3.46), encoded by YP_001328992.1.
- Cadmium [periplasm] => Cadmium [cytosol]. Cadmium (+2) transport in via permease (no H+), encoded by YP_001312860.1.
- Cadmium [cytosol] + H+ [periplasm] => H+ [cytosol] + Cadmium [periplasm]. Cadmium (Cd+2) transport out via proton antiport (periplasm), encoded by YP_001327462.1 or YP_001327961.1.
- ATP [cytosol] + Co2+ [cytosol] + H2O [cytosol] => ADP [cytosol] + H+ [cytosol] + Phosphate [cytosol] + Co2+ [periplasm]. Cobalt (Co+2) ABC transporter (periplasm), encoded by YP_001328992.1.
- Co2+ [periplasm] => Co2+ [cytosol]. Cobalt transport in via permease (no H+), encoded by YP_001312860.1 or YP_001326135.1.
- Co2+ [cytosol] + H+ [periplasm] => H+ [cytosol] + Co2+ [periplasm]. Cobalt (Co+2) transport out via proton antiport (periplasm), encoded by YP_001327462.1 or YP_001327961.1.
- ATP [cytosol] + H2O [cytosol] + Fe2+ [periplasm] => ADP [cytosol] + Fe2+ [cytosol] + H+ [cytosol] + Phosphate [cytosol]. Iron (II) transport via ABC system (periplasm), encoded by YP_001312529.1 or YP_001328671.1.
- Fe2+ [cytosol] + H+ [periplasm] => H+ [cytosol] + Fe2+ [periplasm]. Iron (Fe+2) transport out via proton antiport (periplasm), encoded by YP_001327961.1.
- Fe2+ [periplasm] => Fe2+ [cytosol]. Iron (+2) transport in via permease (no H+), encoded by YP_001312860.1.
- 4 Fe2+ + 4 H+ + O2 => 4 Fe3+ + 2 H2O in the periplasm. Ferroxidase (EC 1.16.3.1), encoded by YP_001326491.1.
- ATP [cytosol] + H2O [cytosol] + Fe3+ [periplasm] => ADP [cytosol] + Fe3+ [cytosol] + H+ [cytosol] + Phosphate [cytosol]. Iron (III) transport via ABC system (periplasm to cytoplasm) (EC 3.6.3.30), encoded by YP_001313595.1 and YP_001326010.1 and YP_001326020.1.
- H+ [periplasm] + Potassium [periplasm] => H+ [cytosol] + Potassium [cytosol]. Potassium transport in via proton symport (periplasm), encoded by YP_001314633.1 or YP_001326136.1 or YP_001326779.1 or (YP_001326779.1 and YP_001327055.1).
- Potassium [cytosol] + H+ [periplasm] => H+ [cytosol] + Potassium [periplasm]. Potassium transport out via proton antiport (periplasm), encoded by YP_001325835.1 or YP_001326112.1 or YP_001326897.1 or YP_001327188.1 or YP_001327189.1 or YP_001328184.1.
- Mn2+ [cytosol] + H+ [periplasm] => H+ [cytosol] + Mn2+ [periplasm]. Manganese (Mn+2) transport out via proton antiport (periplasm), encoded by YP_001327462.1 or YP_001327961.1.
- Mn2+ [periplasm] => Mn2+ [cytosol]. Manganese transport in via permease (no H+), encoded by YP_001312860.1.
- ATP [cytosol] + H2O [cytosol] + Mn2+ [periplasm] => ADP [cytosol] + H+ [cytosol] + Mn2+ [cytosol] + Phosphate [cytosol]. Manganese Mn2 transport via ABC system periplasm (EC 3.6.3.35), encoded by YP_001328578.1 and YP_001328579.1 and YP_001328580.1 and YP_001328581.1.
- ATP [cytosol] + H2O [cytosol] + Nickel [cytosol] => ADP [cytosol] + H+ [cytosol] + Phosphate [cytosol] + Nickel [periplasm]. Nickle (Ni+2) ABC transporter (periplasm) (EC 3.6.3.24), encoded by YP_001328992.1.
- Nickel [periplasm] => Nickel [cytosol]. Nickel (+2) transport in via permease (no H+), encoded by YP_001326135.1.
- Nickel [cytosol] + H+ [periplasm] => H+ [cytosol] + Nickel [periplasm]. Nickle (Ni+2) transport out via proton antiport (periplasm), encoded by YP_001327462.1 or YP_001327961.1.
- ATP [cytosol] + H2O [cytosol] + Zinc [cytosol] => ADP [cytosol] + H+ [cytosol] + Phosphate [cytosol] + Zinc [periplasm]. Zinc (Zn+2) ABC transporter, efflux (periplasm) (EC 3.6.3.5), encoded by YP_001328992.1.
- Zinc [periplasm] => Zinc [cytosol]. Zinc transport in via permease (no H+), encoded by YP_001312860.1.
- Zinc [cytosol] + H+ [periplasm] => H+ [cytosol] + Zinc [periplasm]. Zinc (Zn+2) transport out via proton antiport (periplasm), encoded by YP_001327462.1 or YP_001327961.1.
- ATP [cytosol] + H2O [cytosol] + Zinc [periplasm] => ADP [cytosol] + H+ [cytosol] + Phosphate [cytosol] + Zinc [cytosol]. Zinc (Zn+2) transport via ABC system (periplasm) (EC 3.6.3.5), encoded by YP_001327366.1 and YP_001327367.1 and YP_001327368.1.

Subsystem: Inorganic Ion Transport and Metabolism